MapMan bin: RNA processing > organelle machinery > RNA modification > C-to-U RNA editing > PPR-type RNA editing factor activities > RNA editing factor (MEF20)
Species: Vanilla planifolia
Database: MapMan bin assignment (PLAZA 5.0)
Identifier: 16.11.3.3.4.15
Parent bin: RNA processing > organelle machinery > RNA modification > C-to-U RNA editing > PPR-type RNA editing factor activities

Genes assigned to this bin (1):
- HPP92_013559
